A KEGG organism pathway
Organism: Fervidobacterium gondwanense (Prokaryotes > Bacteria > Thermotogota > Fervidobacterium)
Derived from the reference map by orthology, which does not show that the pathway is active here.
Only part of this genome's gene assignments is listed here.

[Reaction sequence 1 (genes listed for only part of it)]
1) L-Glutamate => L-Glutamyl 5-phosphate. ATP + L-Glutamate <=> ADP + L-Glutamyl 5-phosphate (R00239, EC 2.7.2.11). Catalysed by glutamate 5-kinase: proB (QO060_00340).
2) L-Glutamyl 5-phosphate => L-Glutamate 5-semialdehyde. Reaction R03313.
3) L-Glutamate 5-semialdehyde <=> (S)-1-Pyrroline-5-carboxylate. L-Glutamate 5-semialdehyde <=> (S)-1-Pyrroline-5-carboxylate + H2O (R03314). Non-enzymatic.
4) (S)-1-Pyrroline-5-carboxylate <=> L-Proline. L-Proline + NADP+ <=> (S)-1-Pyrroline-5-carboxylate + NADPH + H+ (R01251, EC 1.5.1.2). Catalysed by pyrroline-5-carboxylate reductase: proC (QO060_00335).

[Reaction sequence 2 (genes listed for only part of it)]
1) L-Arginine => Agmatine. Reaction R00566.
2) Agmatine => Putrescine. Reaction R01157.
3) New starting compound: S-Adenosyl-L-methionine => S-Adenosylmethioninamine. S-Adenosyl-L-methionine + H+ <=> S-Adenosylmethioninamine + CO2 (R00178, EC 4.1.1.50). Catalysed by S-adenosylmethionine decarboxylase: speD (QO060_07110).
4) S-Adenosylmethioninamine + Putrescine => Spermidine. S-Adenosylmethioninamine + Putrescine <=> 5'-Methylthioadenosine + Spermidine (R01920, EC 2.5.1.16). Catalysed by spermidine synthase: speE (QO060_07105).

[Further reactions]
* (S)-1-Pyrroline-5-carboxylate <=> L-Proline. L-Proline + NAD+ <=> (S)-1-Pyrroline-5-carboxylate + NADH + H+ (R01248, EC 1.5.1.2). Catalysed by pyrroline-5-carboxylate reductase: proC.
* L-Glutamate 5-semialdehyde => L-Glutamate. L-Glutamate 5-semialdehyde + NADP+ + H2O <=> L-Glutamate + NADPH + H+ (R13148, EC 1.2.1.88). Catalysed by 1-pyrroline-5-carboxylate dehydrogenase: pruA (QO060_00410).
* L-Glutamate 5-semialdehyde => L-Glutamate. L-Glutamate 5-semialdehyde + NAD+ + H2O <=> L-Glutamate + NADH + H+ (R00245, EC 1.2.1.88). Catalysed by 1-pyrroline-5-carboxylate dehydrogenase: pruA.
* (S)-1-Pyrroline-5-carboxylate => L-Glutamate. (S)-1-Pyrroline-5-carboxylate + NAD+ + 2 H2O <=> L-Glutamate + NADH + H+ (R00707, EC 1.2.1.88). Catalysed by 1-pyrroline-5-carboxylate dehydrogenase: pruA.
* L-1-Pyrroline-3-hydroxy-5-carboxylate => Hydroxyproline. Hydroxyproline + NAD+ <=> L-1-Pyrroline-3-hydroxy-5-carboxylate + NADH + H+ (R03291, EC 1.5.1.2). Catalysed by pyrroline-5-carboxylate reductase: proC.
* L-1-Pyrroline-3-hydroxy-5-carboxylate => Hydroxyproline. Hydroxyproline + NADP+ <=> L-1-Pyrroline-3-hydroxy-5-carboxylate + NADPH + H+ (R03293, EC 1.5.1.2). Catalysed by pyrroline-5-carboxylate reductase: proC.
* L-4-Hydroxyglutamate semialdehyde => L-erythro-4-Hydroxyglutamate. L-erythro-4-Hydroxyglutamate + NADH + H+ <=> L-4-Hydroxyglutamate semialdehyde + NAD+ + H2O (R05051, EC 1.2.1.88). Catalysed by 1-pyrroline-5-carboxylate dehydrogenase: pruA.
* L-erythro-4-Hydroxyglutamate => (4R)-4-Hydroxy-2-oxoglutarate. L-erythro-4-Hydroxyglutamate + 2-Oxoglutarate <=> (4R)-4-Hydroxy-2-oxoglutarate + L-Glutamate (R05052, EC 2.6.1.1). Catalysed by aspartate aminotransferase: QO060_06375.
* L-1-Pyrroline-3-hydroxy-5-carboxylate => L-erythro-4-Hydroxyglutamate. L-1-Pyrroline-3-hydroxy-5-carboxylate + NAD+ + 2 H2O <=> L-erythro-4-Hydroxyglutamate + NADH + H+ (R04444, EC 1.2.1.88). Catalysed by 1-pyrroline-5-carboxylate dehydrogenase: pruA.
* L-1-Pyrroline-3-hydroxy-5-carboxylate => L-erythro-4-Hydroxyglutamate. L-1-Pyrroline-3-hydroxy-5-carboxylate + NADP+ + 2 H2O <=> L-erythro-4-Hydroxyglutamate + NADPH + H+ (R04445, EC 1.2.1.88). Catalysed by 1-pyrroline-5-carboxylate dehydrogenase: pruA.

This pathway is Arginine and proline metabolism - Fervidobacterium gondwanense.
KEGG pathway fgw00330
Class: Metabolism > Amino acid metabolism

[Modules complete in this genome]
* Proline biosynthesis, glutamate => proline (M00015)
